Linoleic acid metabolism - Carettochelys insculpta (pitted-shelled turtle)
KEGG pathway ciz00591
Organism: Carettochelys insculpta (pitted-shelled turtle) (Eukaryotes > Animals > Reptiles > Testudines)
The steps and any description are KEGG's general ones. This genome's genes are matched to them by orthology.
Only part of this genome's gene assignments is listed here.
Class: Metabolism > Lipid metabolism

## Reactions
* Phosphatidylcholine => Linoleate. Phosphatidylcholine + H2O <=> 1-Acyl-sn-glycero-3-phosphocholine + Linoleate (R07064, EC 3.1.1.4). Catalysed by secretory phospholipase A2: 142007038, PLA2G12B (142015724), PLA2G10 (142021791), PLA2G1B (142022474), PLA2G3 (142022805), PROCA1 (142023300), 142025540, 142025541, 142025624, 142025625; phospholipase B1, membrane-associated: PLB1 (142010141); cytosolic phospholipase A2: 142004496, 142004510, 142004679, 142004765, 142014465, 142014690, 142015378, 142015379, 142015381, 142015382, 142015383, 142015384, PLA2G4A (142017721); calcium-independent phospholipase A2: PLA2G6 (142020745); HRAS-like suppressor 3: 142018760, 142019283, 142019351.
* Linoleate => 9(10)-EpOME. Linoleate + Oxygen + NADPH + H+ <=> 9(10)-EpOME + NADP+ + H2O (R07055, EC 1.14.14.1). Catalysed by cytochrome P450 family 2 subfamily C: 142015904, 142015906, 142015909, 142015911, 142015914; cytochrome P450 family 2 subfamily J: CYP2J2 (142017440); cytochrome P450 family 3 subfamily A: 142021446, 142021481.
* Linoleate => 12(13)-EpOME. Linoleate + Oxygen + NADPH + H+ <=> 12(13)-EpOME + NADP+ + H2O (R07056, EC 1.14.14.1). Catalysed by cytochrome P450 family 2 subfamily C: 142015904, 142015906, 142015909, 142015911, 142015914; cytochrome P450 family 2 subfamily J: CYP2J2; cytochrome P450 family 3 subfamily A: 142021446, 142021481.
